Organism: Aspergillus indologenus CBS 114.80. Proteins placed by automatic annotation (unreviewed entries).

Sub-pathway: L-valine from pyruvate
Step 1 of 4: acetolactate synthase (EC 2.2.1.6). Genes: BP00DRAFT_430006 (A0A2V5IE14), BP00DRAFT_494867 (A0A2V5J3T8), BP00DRAFT_423344 (A0A2V5J7V1)
  2 pyruvate + H(+) = (2S)-2-acetolactate + CO2 [RHEA:25249]
Step 2 of 4: ketol-acid reductoisomerase (NADP(+)) (EC 1.1.1.86); ketol-acid reductoisomerase [NAD(P)(+)] (EC 1.1.1.383). Genes: BP00DRAFT_490411 (A0A2V5IQE7)
  (2R)-2,3-dihydroxy-3-methylbutanoate + NADP(+) = (2S)-2-acetolactate + NADPH + H(+) [RHEA:22068]
  (2R,3R)-2,3-dihydroxy-3-methylpentanoate + NADP(+) = (S)-2-ethyl-2-hydroxy-3-oxobutanoate + NADPH + H(+) [RHEA:13493]
Step 3 of 4: dihydroxy-acid dehydratase (EC 4.2.1.9). Genes: BP00DRAFT_402044 (A0A2V5HWC3), BP00DRAFT_375218 (A0A2V5IM11), BP00DRAFT_331952 (A0A2V5JC38)
  (2R,3R)-2,3-dihydroxy-3-methylpentanoate = (S)-3-methyl-2-oxopentanoate + H2O [RHEA:27694]
  (2R)-2,3-dihydroxy-3-methylbutanoate = 3-methyl-2-oxobutanoate + H2O [RHEA:24809]

Not placed at a step:
Other members. Genes: BP00DRAFT_389671 (A0A2V5JFF6)

Pathway: L-valine biosynthesis (amino-acid biosynthesis) in Aspergillus indologenus CBS 114.80.
